Pathway: Biosynthesis of various plant secondary metabolites - Bacillus shivajii
KEGG pathway bshi00999
Organism: Bacillus shivajii (Prokaryotes > Bacteria > Bacilli > Bacillus)
Genes are placed on KEGG's reference pathway by orthology. The organism may not use every step.
Only part of this genome's gene assignments is listed here.
Class: Metabolism > Biosynthesis of other secondary metabolites

Reactions:
* L-Methionine => S-Adenosyl-L-methionine. Orthophosphate + Diphosphate + S-Adenosyl-L-methionine <=> ATP + L-Methionine + H2O (R00177, EC 2.5.1.6). Catalysed by S-adenosylmethionine synthetase: metK (LGQ02_16225).
* cis-beta-D-Glucosyl-2-hydroxycinnamate => cis-2-Hydroxycinnamate. cis-beta-D-Glucosyl-2-hydroxycinnamate + H2O <=> cis-2-Hydroxycinnamate + D-Glucose (R04998, EC 3.2.1.21). Catalysed by beta-glucosidase: LGQ02_09935, LGQ02_18910; beta-glucosidase: LGQ02_03360.
* 3-Dehydroshikimate => 3,5-Dehydroshikimate. 3-Dehydroshikimate + NADP+ <=> 3,5-Dehydroshikimate + NADPH + H+ (R12885, EC 1.1.1.25). Catalysed by shikimate dehydrogenase: aroE (LGQ02_06765).
